Organism: Xylanimonas protaetiae. Proteins placed by automatic annotation (unreviewed entries).

Member: glucuronate isomerase (EC 5.3.1.12). Genes: uxaC (ET471_02065, A0A4P6F185)
  D-glucuronate = D-fructuronate [RHEA:13049]
Member: mannonate dehydratase (EC 4.2.1.8). Genes: uxuA (ET471_02105, A0A4V0YFV0)
  D-mannonate = 2-dehydro-3-deoxy-D-gluconate + H2O [RHEA:20097]

Pathway: pentose and glucuronate interconversion (carbohydrate metabolism) in Xylanimonas protaetiae.
